FoF1-type ATP synthase in Bifidobacterium longum sub infantis ATCC 15697

Genome GCF_000020425.1 (Actinomycetota); 8 of 12 orthologous groups present.

- AtpA, FoF1-type ATP synthase, alpha subunit (COG0056; EC 7.1.2.2): BLON_RS01590 (WP_012576742.1, 543 aa)
  ATP + H2O + 4 H(+)(in) = ADP + phosphate + 5 H(+)(out)
- AtpD, FoF1-type ATP synthase, beta subunit (COG0055; EC 7.1.2.2): BLON_RS01600 (WP_012576744.1, 490 aa)
  ATP + H2O + 4 H(+)(in) = ADP + phosphate + 5 H(+)(out)
- AtpG, FoF1-type ATP synthase, gamma subunit (COG0224; EC 7.1.2.2): BLON_RS01595 (WP_012576743.1, 307 aa)
  ATP + H2O + 4 H(+)(in) = ADP + phosphate + 5 H(+)(out)
- AtpH, FoF1-type ATP synthase, delta subunit (COG0712; EC 7.1.2.2): BLON_RS01585 (WP_012576741.1, 278 aa)
  ATP + H2O + 4 H(+)(in) = ADP + phosphate + 5 H(+)(out)
- AtpC, FoF1-type ATP synthase, epsilon subunit (COG0355; EC 7.1.2.2): BLON_RS01605 (WP_012576745.1, 97 aa)
  ATP + H2O + 4 H(+)(in) = ADP + phosphate + 5 H(+)(out)
- AtpB, FoF1-type ATP synthase, membrane subunit a (COG0356; EC 7.1.2.2): BLON_RS01570 (WP_012576738.1, 270 aa)
  ATP + H2O + 4 H(+)(in) = ADP + phosphate + 5 H(+)(out)
- AtpF, FoF1-type ATP synthase, membrane subunit b or b' (COG0711; EC 7.1.2.2): BLON_RS01580 (WP_012576740.1, 172 aa)
  ATP + H2O + 4 H(+)(in) = ADP + phosphate + 5 H(+)(out)
- AtpE, FoF1-type ATP synthase, membrane subunit c/Archaeal/vacuolar-type H+-ATPase, subunit K (COG0636; EC 7.1.2.2): BLON_RS01575 (WP_012576739.1, 76 aa)
  ATP + H2O + 4 H(+)(in) = ADP + phosphate + 5 H(+)(out)
Not found in this genome: AtpI (COG3312), AtpZ (COG5336), Atp1 (COG5756), AtpR (COG5757)
